Other glycan degradation - Elizabethkingia bruuniana
KEGG pathway egm00511
Organism: Elizabethkingia bruuniana (Prokaryotes > Bacteria > Bacteroidota > Elizabethkingia)
Derived from the reference map by orthology, which does not show that the pathway is active here.
Class: Metabolism > Glycan biosynthesis and metabolism

[Genes]
- AYC65_19960: beta-galactosidase [K01190; EC 3.2.1.23]
- AYC65_04905: beta-galactosidase [K01190; EC 3.2.1.23]
- AYC65_19295: beta-galactosidase [K01190; EC 3.2.1.23]
- AYC65_05660: beta-N-acetylhexosaminidase [K12373; EC 3.2.1.52]
- AYC65_10235: hypothetical protein [K12373; EC 3.2.1.52]
- AYC65_09250: beta-N-acetylhexosaminidase [K12373; EC 3.2.1.52]
- AYC65_11255: beta-N-acetylhexosaminidase [K12373; EC 3.2.1.52]
- AYC65_15925: beta-N-acetylglucosaminidase [K12373; EC 3.2.1.52]
- AYC65_19100: glycoside hydrolase [K01191; EC 3.2.1.24]
- AYC65_11205: beta-mannosidase [K01192; EC 3.2.1.25]
- AYC65_03435: alpha-1,3/4-fucosidase [K01206; EC 3.2.1.51]
- AYC65_03635: alpha-L-fucosidase [K01206; EC 3.2.1.51]
- AYC65_17410: alpha-L-fucosidase [K01206; EC 3.2.1.51]
- AYC65_00305: alpha-L-fucosidase [K01206; EC 3.2.1.51]
- AYC65_07440: alpha-L-fucosidase [K01206; EC 3.2.1.51]
- AYC65_11195: alpha-L-fucosidase [K01206; EC 3.2.1.51]
- AYC65_19995: hypothetical protein [K15923; EC 3.2.1.51]
- AYC65_13350: hypothetical protein [K15923; EC 3.2.1.51]
- AYC65_11230: glycosylasparaginase [K01444; EC 3.5.1.26]
